Entner-Doudoroff pathway in Burkholderia territorii

Class: Carbohydrate metabolism. Proteins placed by automatic annotation (unreviewed entries).

Member: phosphogluconate dehydratase (EC 4.2.1.12). Genes: edd (WT27_26590, A0A105VVH8)
  6-phospho-D-gluconate = 2-dehydro-3-deoxy-6-phospho-D-gluconate + H2O [RHEA:17277]
